Heme O biosynthesis in Marinobacter daqiaonensis

Class: Porphyrin-containing compound metabolism. Proteins placed by automatic annotation (unreviewed entries).

Sub-pathway: heme O from protoheme
Step 1 of 1: heme o synthase (EC 2.5.1.141). Genes: cyoE (SAMN05216203_2278, A0A1I6IGT2)
  heme b + (2E,6E)-farnesyl diphosphate + H2O = Fe(II)-heme o + diphosphate [RHEA:28070]
